Fatty acid biosynthesis in Tahibacter aquaticus

Class: Lipid metabolism. Proteins placed by automatic annotation (unreviewed entries).

Member: enoyl-[acyl-carrier-protein] reductase (NADH) (EC 1.3.1.9). Genes: DFR29_11638 (A0A4R6YNR5)
  a 2,3-saturated acyl-[ACP] + NAD(+) = a (2E)-enoyl-[ACP] + NADH + H(+) [RHEA:10240]
Member: beta-ketoacyl-[acyl-carrier-protein] synthase III (EC 2.3.1.180). Genes: fabH (DFR29_11670, A0A4R6YNU7)
  malonyl-[ACP] + acetyl-CoA + H(+) = 3-oxobutanoyl-[ACP] + CO2 + CoA [RHEA:12080]
Member: 3-hydroxyacyl-[acyl-carrier-protein] dehydratase (EC 4.2.1.59); trans-2-decenoyl-[acyl-carrier-protein] isomerase (EC 5.3.3.14). Genes: fabA (DFR29_12041, A0A4R6YMN0)
  a (3R)-hydroxyacyl-[ACP] = a (2E)-enoyl-[ACP] + H2O [RHEA:13097]
  (3R)-hydroxydecanoyl-[ACP] = (2E)-decenoyl-[ACP] + H2O [RHEA:41860]
  (2E)-decenoyl-[ACP] = (3Z)-decenoyl-[ACP] [RHEA:23568]
Member: 3-oxoacyl-[acyl-carrier-protein] reductase (EC 1.1.1.100). Genes: DFR29_11672 (A0A4R6YNT4)
  a (3R)-hydroxyacyl-[ACP] + NADP(+) = a 3-oxoacyl-[ACP] + NADPH + H(+) [RHEA:17397]
Member: 3-hydroxyacyl-CoA dehydrogenase (EC 1.1.1.35). Genes: DFR29_1302 (A0A4R6YHP1)
  a (3S)-3-hydroxyacyl-CoA + NAD(+) = a 3-oxoacyl-CoA + NADH + H(+) [RHEA:22432]
Member: beta-ketoacyl-[acyl-carrier-protein] synthase I (EC 2.3.1.41). Genes: DFR29_12042 (A0A4R6YMB5)
  a fatty acyl-[ACP] + malonyl-[ACP] + H(+) = a 3-oxoacyl-[ACP] + holo-[ACP] + CO2 [RHEA:22836]
  (3Z)-decenoyl-[ACP] + malonyl-[ACP] + H(+) = 3-oxo-(5Z)-dodecenoyl-[ACP] + holo-[ACP] + CO2 [RHEA:54940]
Member: beta-ketoacyl-[acyl-carrier-protein] synthase I (EC 2.3.1.41); beta-ketoacyl-[acyl-carrier-protein] synthase II (EC 2.3.1.179). Genes: DFR29_11674 (A0A4R6YNW6)
  a fatty acyl-[ACP] + malonyl-[ACP] + H(+) = a 3-oxoacyl-[ACP] + holo-[ACP] + CO2 [RHEA:22836]
  (9Z)-hexadecenoyl-[ACP] + malonyl-[ACP] + H(+) = 3-oxo-(11Z)-octadecenoyl-[ACP] + holo-[ACP] + CO2 [RHEA:55040]
Other members. Genes: DFR29_1304 (A0A4R6YHT0), DFR29_1201 (A0A4R6YMJ3), acpP (DFR29_11673, A0A4R6YP99), DFR29_109136 (A0A4R6YU74), DFR29_109150 (A0A4R6YU81), DFR29_109142 (A0A4R6YU95), DFR29_109149 (A0A4R6YUE3), DFR29_1051 (A0A4R6YZY7), DFR29_1052 (A0A4R6YZZ1), DFR29_102444 (A0A4R6Z7N7), DFR29_102489 (A0A4R6Z7P7), DFR29_109135 (A0A4V3DLZ0)
